(R,R)-butane-2,3-diol biosynthesis in Bacillus gaemokensis

Class: Polyol metabolism. Proteins placed by automatic annotation (unreviewed entries).

Sub-pathway: (R,R)-butane-2,3-diol from pyruvate
Step 2 of 3: acetolactate decarboxylase (EC 4.1.1.5). Genes: BAGA_28530 (A0A073KPK2)
  (2S)-2-acetolactate + H(+) = (R)-acetoin + CO2 [RHEA:21580]
